# Terpenoid backbone biosynthesis - Saprospira grandis
KEGG pathway sgn00900
Organism: Saprospira grandis (Prokaryotes > Bacteria > Bacteroidota > Saprospira)
The steps and any description are KEGG's general ones. This genome's genes are matched to them by orthology.
Class: Metabolism > Metabolism of terpenoids and polyketides

Terpenoids, also known as isoprenoids, are a large class of natural products consisting of isoprene (C5) units. There are two biosynthetic pathways, the mevalonate pathway and the non-mevalonate pathway or the MEP/DOXP pathway, for the terpenoid building blocks: isopentenyl diphosphate (IPP) and dimethylallyl diphosphate (DMAPP). The action of prenyltransferases then generates higher-order building blocks: geranyl diphosphate (GPP), farsenyl diphosphate (FPP), and geranylgeranyl diphosphate (GGPP), which are the precursors of monoterpenoids (C10), sesquiterpenoids (C15), and diterpenoids (C20), respectively. Condensation of these building blocks gives rise to the precursors of sterols (C30) and carotenoids (C40). The MEP/DOXP pathway is absent in higher animals and fungi, but in green plants the MEP/DOXP and mevalonate pathways co-exist in separate cellular compartments. The MEP/DOXP pathway, operating in the plastids, is responsible for the formation of essential oil monoterpenes and linalyl acetate, some sesquiterpenes, diterpenes, and carotenoids and phytol. The mevalonate pathway, operating in the cytosol, gives rise to triterpenes, sterols, and most sesquiterpenes.

## C10-C20 isoprenoid biosynthesis, bacteria (module M00364, complete in this genome)
1. Dimethylallyl diphosphate + Isopentenyl diphosphate => Geranyl diphosphate. Dimethylallyl diphosphate + Isopentenyl diphosphate <=> Diphosphate + Geranyl diphosphate (R01658, EC 2.5.1.1). Catalysed by geranylgeranyl diphosphate synthase, type II: SGRA_2083.
2. Geranyl diphosphate + Isopentenyl diphosphate => trans,trans-Farnesyl diphosphate. Geranyl diphosphate + Isopentenyl diphosphate <=> Diphosphate + trans,trans-Farnesyl diphosphate (R02003, EC 2.5.1.10). Catalysed by geranylgeranyl diphosphate synthase, type II: SGRA_2083.
3. trans,trans-Farnesyl diphosphate + Isopentenyl diphosphate => Geranylgeranyl diphosphate. trans,trans-Farnesyl diphosphate + Isopentenyl diphosphate <=> Diphosphate + Geranylgeranyl diphosphate (R02061, EC 2.5.1.29). Catalysed by geranylgeranyl diphosphate synthase, type II: SGRA_2083.

## C5 isoprenoid biosynthesis, mevalonate pathway, archaea (module M00849, partly present)
1. Acetyl-CoA <=> Acetoacetyl-CoA. 2 Acetyl-CoA <=> CoA + Acetoacetyl-CoA (R00238, EC 2.3.1.9). Catalysed by acetyl-CoA C-acetyltransferase: atoB (SGRA_0116), atoB (SGRA_0779).
2. Acetoacetyl-CoA + Acetyl-CoA => (S)-3-Hydroxy-3-methylglutaryl-CoA. Reaction R01978. No gene is listed for this step.
3. (S)-3-Hydroxy-3-methylglutaryl-CoA => (R)-Mevalonate. (R)-Mevalonate + CoA + 2 NADP+ <=> (S)-3-Hydroxy-3-methylglutaryl-CoA + 2 NADPH + 2 H+ (R02082, EC 1.1.1.34). Catalysed by hydroxymethylglutaryl-CoA reductase (NADPH): SGRA_2249. Alternatively: (R)-Mevalonate + CoA + 2 NAD+ <=> (S)-3-Hydroxy-3-methylglutaryl-CoA + 2 NADH + 2 H+ (R02081, EC 1.1.1.88). Catalysed by hydroxymethylglutaryl-CoA reductase: SGRA_3436.
4. (R)-Mevalonate => (R)-5-Phosphomevalonate. ATP + (R)-Mevalonate <=> ADP + (R)-5-Phosphomevalonate (R02245, EC 2.7.1.36). Catalysed by mevalonate kinase: mvaK1 (SGRA_2770).
5. (R)-5-Phosphomevalonate => trans-Anhydromevalonate 5-phosphate. Reaction R12894. No gene is listed for this step.
6. trans-Anhydromevalonate 5-phosphate => Isopentenyl phosphate. trans-Anhydromevalonate 5-phosphate <=> Isopentenyl phosphate + CO2 (R12895, EC 4.1.1.126). Catalysed by flavin prenyltransferase: ubiX (SGRA_1042).
7. From the product of step 3: (R)-Mevalonate => (R)-Mevalonate 3-phosphate. Reaction R10779. No gene is listed for this step.
8. (R)-Mevalonate 3-phosphate => (R)-Mevalonate 3,5-bisphosphate. Reaction R10780. No gene is listed for this step.
9. (R)-Mevalonate 3,5-bisphosphate => Isopentenyl phosphate. Reaction R10781. No gene is listed for this step.
10. Isopentenyl phosphate => Isopentenyl diphosphate. Reaction R10093. No gene is listed for this step.
11. Isopentenyl diphosphate <=> Dimethylallyl diphosphate (R01123, EC 5.3.3.2). Catalysed by isopentenyl-diphosphate Delta-isomerase: idi (SGRA_3437).

## Further reactions
  (R)-5-Diphosphomevalonate => Isopentenyl diphosphate. ATP + (R)-5-Diphosphomevalonate <=> ADP + Orthophosphate + Isopentenyl diphosphate + CO2 (R01121, EC 4.1.1.33). Catalysed by diphosphomevalonate decarboxylase: mvaD (SGRA_1195).
  trans,trans-Farnesyl diphosphate => di-trans,poly-cis-Undecaprenyl diphosphate. trans,trans-Farnesyl diphosphate + 8 Isopentenyl diphosphate <=> di-trans,poly-cis-Undecaprenyl diphosphate + 8 Diphosphate (R06447, EC 2.5.1.31). Catalysed by undecaprenyl diphosphate synthase: uppS (SGRA_0201).
  trans,trans-Farnesyl diphosphate => all-trans-Octaprenyl diphosphate. trans,trans-Farnesyl diphosphate + 5 Isopentenyl diphosphate <=> all-trans-Octaprenyl diphosphate + 5 Diphosphate (R09248, EC 2.5.1.90). Catalysed by octaprenyl-diphosphate synthase: ispB (SGRA_3754).

## Compounds on the reference map, across all species
Pyruvate; Acetyl-CoA; D-Glyceraldehyde 3-phosphate; Isopentenyl diphosphate; Dimethylallyl diphosphate; Acetoacetyl-CoA; Geranyl diphosphate; Geranylgeranyl diphosphate; (S)-3-Hydroxy-3-methylglutaryl-CoA; (R)-Mevalonate; trans,trans-Farnesyl diphosphate; (R)-5-Phosphomevalonate; (2E,6E)-Farnesol; (R)-5-Diphosphomevalonate; all-trans-Hexaprenyl diphosphate; cis-1,4-Polyisoprene; 2-trans,6-trans-Farnesal; all-trans-Nonaprenyl diphosphate; all-trans-Octaprenyl diphosphate; all-trans-Heptaprenyl diphosphate; Protein C-terminal S-farnesyl-L-cysteine; di-trans,poly-cis-Undecaprenyl diphosphate; Protein C-terminal S-farnesyl-L-cysteine methyl ester; Phytyl diphosphate; ditrans,polycis-Polyprenyl diphosphate; Polyprenol; 2-C-Methyl-D-erythritol 4-phosphate; 4-(Cytidine 5'-diphospho)-2-C-methyl-D-erythritol; 2-Phospho-4-(cytidine 5'-diphospho)-2-C-methyl-D-erythritol; 1-Deoxy-D-xylulose 5-phosphate; 2-C-Methyl-D-erythritol 2,4-cyclodiphosphate; 1-Hydroxy-2-methyl-2-butenyl 4-diphosphate; Isoprene; 2-cis,6-trans-Farnesyl diphosphate; all-trans-Decaprenyl diphosphate; trans,octacis-Decaprenyl diphosphate; Farnesylcysteine; 2-cis,6-cis-Farnesyl diphosphate; tritrans,heptacis-Undecaprenyl diphosphate; trans,polycis-Polyprenyl diphosphate; S-Farnesyl protein; trans,trans-Farnesyl phosphate; Isopentenyl phosphate; (R)-Mevalonate 3-phosphate; (R)-Mevalonate 3,5-bisphosphate; trans-Anhydromevalonate 5-phosphate

## Modules complete in this genome
  C10-C20 isoprenoid biosynthesis, bacteria (M00364)

## Related pathways
  Glycolysis / Gluconeogenesis; Ubiquinone and other terpenoid-quinone biosynthesis; Cysteine and methionine metabolism; Carotenoid biosynthesis
